MyD88-independent TLR4 cascade

Organism: Rattus norvegicus
Source: Reactome R-RNO-166166; GO: MyD88-independent toll-like receptor signaling pathway (GO:0002756)

Inferred computationally, by protein orthology, from the curated human pathway; names of forms and residue numbers follow that pathway's proteins.

Evidence (PubMed): 14556004, 12855817, 15276183, 12539043, 18297073, 18222170

Parent pathway: Toll Like Receptor 4 (TLR4) Cascade
Sub-pathways:
- TRIF (TICAM1)-mediated TLR4 signaling

Steps in order:

Reaction 1: TRAM:TLR4:LY96:LPS:CD14 recruits TRIF (TICAM1)
Equation: TRAM:TLR4:LY96:LPS:CD14 [endosome membrane] + 2 TICAM1 [cytosol] -> TICAM1:TRAM:TLR4:LY96:LPS:CD14 [endosome membrane]
Where:
  TRAM:TLR4:LY96:LPS:CD14 = complex of 2 phospho-Ticam2, TLR4:LY96:LPS:CD14
  phospho-Ticam2: with N-myristoylglycine at 2, O-phospho-L-serine at 16
  TLR4:LY96:LPS:CD14 = complex of 2 TLR4:LY96, 2 LPS, 2 GPIN-CD14(20-345)
  TLR4:LY96 = complex of LY96, TLR4
  LPS = lipopolysaccharide
  GPIN-CD14(20-345): with N-asparaginyl-glycosylphosphatidylinositolethanolamine at 345
  TICAM1:TRAM:TLR4:LY96:LPS:CD14 = complex of TRAM:TLR4:LY96:LPS:CD14, 2 TICAM1
Evidence (PubMed): 14556004, 12855817, 14517278
Leads to: step 2
Leads on, in another pathway, to: TRIF:activated TLR3/TLR4 complex recruits RIP1 (in IKK complex recruitment mediated by RIP1); TRAF3 binds TRIF:activated TLR4 complex (in Activation of IRF3, IRF7 mediated by TBK1, IKKε (IKBKE)); Activated TLR4:TICAM1 recruits TRAF6 (in TRAF6-mediated induction of TAK1 complex within TLR4 complex)

Reaction 2: SARM binds TICAM1:TRAM:TLR4:LY96:LPS:CD14
Equation: SARM-1 (Sarm1) [cytosol] + TICAM1:TRAM:TLR4:LY96:LPS:CD14 [endosome membrane] -> SARM:TICAM1:TRAM:TLR4:LY96:LPS:CD14 [endosome membrane]
Where:
  SARM:TICAM1:TRAM:TLR4:LY96:LPS:CD14 = complex of SARM-1 (Sarm1), TICAM1:TRAM:TLR4:LY96:LPS:CD14
Evidence (PubMed): 19656901, 26592460, 16964262

Genes (sub-pathways included) (102): A0A0G2K130, A0A8I6AT35, Ager, Alpk1, App, Atf1, Atf2, Birc2, Btrc, Casp8, Cd14, Chuk, Creb1, Cul1, Dusp3, Dusp4, Dusp6, Dusp7, F7FLN8, Fadd, Fbxw11, Fos, Hmgb1-ps33, Hmgb1-ps34, Hmgb1l2, Ikbkb, Ikbke, Ikbkg, Irak1, Irak2, Irf3, Irf7, Jun, Lrrc14, Ly96, Map2k3, Map2k6, Map2k7, Map3k7, Map3k8, Mapk1, Mapk10, Mapk11, Mapk14, Mapk3, Mapk7, Mapk8, Mapk9, Mapkapk2, Mapkapk3, N4bp1, Nfkb1, Nfkbia, Nfkbib, Nkiras1, Nkiras2, Nlrc5, Nlrx1, Nod1, Nod2, Optn, Ppp2ca, Ppp2cb, Ppp2r1a, Ppp2r1b, Ppp2r5d, Ptpn11, Q5U2Z4, Rela, Ripk1, Ripk2, Ripk3, Rps27a, Rps6ka1, Rps6ka2, Rps6ka3, Rps6ka5, S100b, Sarm1, Skp1, Tab1, Tab2, Tab3, Tbk1, Ticam1, Ticam2, Tifa, Tlr4, Tnip2, Traf2, Traf3, Traf6, Uba52, Ubb, Ubc, Ube2d1, Ube2d2, Ube2d3, Ube2n, Usp14, Usp18, Vrk3